Organism: Physcomitrium patens
Source: MapMan bin assignment (PLAZA 5.0)

Genes assigned to this bin (4):
LOC112293095, LOC112291481, LOC112284288, LOC112292828

MapMan bin: External stimuli response > pathogen > defense mechanisms > systemic acquired resistance (SAR) > NPR1-interactive transcription factor (TGA)
Identifier: 26.9.3.1.2
Parent bin: External stimuli response > pathogen > defense mechanisms > systemic acquired resistance (SAR)
